Organism: Sedimentitalea nanhaiensis. Proteins placed by automatic annotation (unreviewed entries).

Sub-pathway: N-formimidoyl-L-glutamate from L-histidine
Step 1 of 3: histidine ammonia-lyase (EC 4.3.1.3). Genes: hutH (SAMN05216236_104158, A0A1I6ZJZ6), hutH (SAMN05216236_12928, A0A1I7DJP8)
  L-histidine = trans-urocanate + NH4(+) [RHEA:21232]
Step 2 of 3: urocanate hydratase (EC 4.2.1.49). Genes: hutU (SAMN05216236_104156, A0A1I6ZJW2), hutU (SAMN05216236_12930, A0A1I7DJS6)
  4-imidazolone-5-propanoate = trans-urocanate + H2O [RHEA:13101]
Step 3 of 3: imidazolonepropionase (EC 3.5.2.7). Genes: hutI (SAMN05216236_104159, A0A1I6ZK05), hutI (SAMN05216236_12927, A0A1I7DJQ1)
  4-imidazolone-5-propanoate + H2O = N-formimidoyl-L-glutamate [RHEA:23660]

Pathway: L-histidine degradation into L-glutamate (amino-acid degradation) in Sedimentitalea nanhaiensis.
